Pathway: Sulfur relay system - Brenneria rubrifaciens
KEGG pathway brb04122
Organism: Brenneria rubrifaciens (Prokaryotes > Bacteria > Enterobacteria > Brenneria)
Genes are placed on KEGG's reference pathway by orthology. The organism may not use every step.
Class: Genetic Information Processing > Folding, sorting and degradation

[Interactions and regulation (reference wiring, genes placed by orthology)]
nifS/EH207_07495 [iscS]/EH207_12880 [iscS] activates EH207_12860 [TST].
nifS/EH207_07495 [iscS]/EH207_12880 [iscS] activates tusA.
tusA activates tusD.
tusD activates tusC and tusE.
tusE activates mnmA by binding.
EH207_10785 [moaD] binds moeB.
EH207_10785 [moaD] activates moaE.
nifS/EH207_07495 [iscS]/EH207_12880 [iscS] activates moeB.
tusB activates tusC.
nifS/EH207_07495 [iscS]/EH207_12880 [iscS] activates thiI.
thiI binds EH207_16445 [thiF].
thiS activates EH207_16445 [thiF].

[Genes]
EH207_07495: cysteine desulfurase [K04487; EC 2.8.1.7]
nifS (EH207_08545): cysteine desulfurase NifS [K04487; EC 2.8.1.7]
EH207_12880: IscS subfamily cysteine desulfurase [K04487; EC 2.8.1.7]
EH207_12860: 3-mercaptopyruvate sulfurtransferase [K01011; EC 2.8.1.1, 2.8.1.2]
tusA (EH207_17160): sulfurtransferase TusA [K04085; EC 2.8.1.-]
tusB (EH207_00615): sulfurtransferase complex subunit TusB [K07237]
tusC (EH207_00610): sulfurtransferase complex subunit TusC [K07236]
tusD (EH207_00605): sulfurtransferase complex subunit TusD [K07235; EC 2.8.1.-]
tusE (EH207_07055): sulfurtransferase TusE [K11179; EC 2.8.1.-]
mnmA (EH207_09570): tRNA 2-thiouridine(34) synthase MnmA [K00566; EC 2.8.1.13]
moaE (EH207_10780): molybdopterin synthase catalytic subunit MoaE [K03635; EC 2.8.1.12]
EH207_06105: radical SAM protein [K03639; EC 4.1.99.22]
moaA (EH207_10800): GTP 3',8-cyclase MoaA [K03639; EC 4.1.99.22]
EH207_10785: molybdopterin synthase sulfur carrier subunit [K03636]
moeB (EH207_10885): molybdopterin-synthase adenylyltransferase MoeB [K21029; EC 2.7.7.80]
moaC (EH207_10790): cyclic pyranopterin monophosphate synthase MoaC [K03637; EC 4.6.1.17]
EH207_14535: molybdopterin adenylyltransferase [K03831; EC 2.7.7.75]
moaB (EH207_10795): molybdenum cofactor biosynthesis protein B [K03638; EC 2.7.7.75]
thiI (EH207_04660): tRNA 4-thiouridine(8) synthase ThiI [K03151; EC 2.8.1.4]
thiS (EH207_16450): sulfur carrier protein ThiS [K03154]
EH207_16445: HesA/MoeB/ThiF family protein [K03148; EC 2.7.7.73]
